Pwp1
Organism: Rattus norvegicus (translated from human by orthology)
Evidence: text mining, prediction, high-throughput screens or automatic expansion of pathway diagrams; not curated as such by hand
Identifier: D4A1H8

Text-mined or predicted regulation:
D4A5V8 acts on Pwp1 [NetworKIN; PMID 17570479]
Transcription factors without a cited paper, each regulates transcription of Pwp1: A0A8I5ZMQ8, Ets1, Foxp1, Hnf4a, Mitf, Tfap2c [PAZAR, DoRothEA confidence D]; Brf2 [ReMap, DoRothEA confidence D]; Myc [ENCODE-proximal, RegNetwork, TRED, DoRothEA confidence D]
Phosphorylation at Ser56 by D4A5V8 [KEA; PMID 17570479]